Organism: Rhizobium rosettiformans. Proteins placed by automatic annotation (unreviewed entries).

Sub-pathway: iminoaspartate from L-aspartate (oxidase route)
Step 1 of 1: L-aspartate oxidase (EC 1.4.3.16). Genes: HNR26_000166 (A0A7W8HLD7)
  L-aspartate + O2 = iminosuccinate + H2O2 [RHEA:25876]

Sub-pathway: nicotinate D-ribonucleotide from nicotinate
Step 1 of 1: nicotinate phosphoribosyltransferase (EC 6.3.4.21). Genes: pncB (HNR26_002049, A0A7W8MCN5)
  5-phospho-alpha-D-ribose 1-diphosphate + nicotinate + ATP + H2O = nicotinate beta-D-ribonucleotide + ADP + phosphate + diphosphate [RHEA:36163]

Sub-pathway: quinolinate from iminoaspartate
Step 1 of 1: quinolinate synthase (EC 2.5.1.72). Genes: nadA (HNR26_000167, A0A7W8HL58)
  iminosuccinate + dihydroxyacetone phosphate = quinolinate + phosphate + 2 H2O + H(+) [RHEA:25888]

Sub-pathway: nicotinate D-ribonucleotide from quinolinate
Step 1 of 1: nicotinate-nucleotide diphosphorylase (carboxylating) (EC 2.4.2.19). Genes: HNR26_000165 (A0A7W8HL74)
  nicotinate beta-D-ribonucleotide + CO2 + diphosphate = quinolinate + 5-phospho-alpha-D-ribose 1-diphosphate + 2 H(+) [RHEA:12733]

Sub-pathway: deamido-NAD(+) from nicotinate D-ribonucleotide
Step 1 of 1: nicotinate-nucleotide adenylyltransferase (EC 2.7.7.18). Genes: nadD (HNR26_001631, A0A7W8HP88)
  nicotinate beta-D-ribonucleotide + ATP + H(+) = deamido-NAD(+) + diphosphate [RHEA:22860]

Sub-pathway: NAD(+) from deamido-NAD(+) (L-Gln route)
Step 1 of 1: NAD(+) synthase (glutamine-hydrolyzing) (EC 6.3.5.1). Genes: nadE (HNR26_003090, A0A7W8HRX1)
  deamido-NAD(+) + L-glutamine + ATP + H2O = L-glutamate + AMP + diphosphate + NAD(+) + H(+) [RHEA:24384]

Not placed at a step:
Other members. Genes: HNR26_004919 (A0A7W8HWX4)

Pathway: NAD(+) biosynthesis (cofactor biosynthesis) in Rhizobium rosettiformans.
